Organism: Alkalibacterium pelagium. Proteins placed by automatic annotation (unreviewed entries).

Sub-pathway: GMP from XMP (L-Gln route)
Step 1 of 1: GMP synthase (glutamine-hydrolyzing) (EC 6.3.5.2). Genes: guaA (SAMN04488099_105133, A0A1H7JBG9)
  XMP + L-glutamine + ATP + H2O = GMP + L-glutamate + AMP + diphosphate + 2 H(+) [RHEA:11680]

Pathway: GMP biosynthesis (purine metabolism) in Alkalibacterium pelagium.
